Organism: Lentibacillus halodurans. Proteins placed by automatic annotation (unreviewed entries).

Member: acyl phosphate:glycerol-3-phosphate acyltransferase (EC 2.3.1.275). Genes: plsY (SAMN04488072_101402, A0A1I0VIJ9), plsY (SAMN04488072_10652, A0A1I0XVB4)
  an acyl phosphate + sn-glycerol 3-phosphate = a 1-acyl-sn-glycero-3-phosphate + phosphate [RHEA:34075]
Member: phosphate acyltransferase (EC 2.3.1.274). Genes: plsX (SAMN04488072_109123, A0A1I0Z6F6)
  a fatty acyl-[ACP] + phosphate = an acyl phosphate + holo-[ACP] [RHEA:42292]

Pathway: phospholipid metabolism (lipid metabolism) in Lentibacillus halodurans.
